EMBL GEMs Thalassobius aestuarii DSM 15283: genome-scale metabolic model of Thalassobius aestuarii DSM 15283
Built automatically with CarveMe from the RefSeq genome (Machado et al. 2018, PMID 30192979).

The model has 1571 reactions, 1129 metabolites and 885 genes. Metabolites by compartment: cytosol 826, periplasm 173, extracellular space 130.
The model file names no subsystems; reactions are grouped by the subsystem or pathway that their identifiers have in BiGG, VMH, KEGG or MetaCyc, so a group may be only a fragment of its pathway.

Subsystems (reactions, genes):
- Exchange and demand reactions: 132, 0
- Cell Envelope Biosynthesis: 119, 45
- Cofactor and Prosthetic Group Biosynthesis: 117, 103
- Glycerophospholipid metabolism: 110, 20
- Transport, Inner Membrane: 109, 70
- Nucleotide Salvage Pathway: 89, 57
- Alternate Carbon Metabolism: 73, 80
- Transport, Outer Membrane Porin: 61, 4
- Membrane Lipid Metabolism: 59, 43
- Transport: 42, 63
- Arginine and proline metabolism: 38, 40
- Inorganic Ion Transport and Metabolism: 29, 22
- Murein Recycling: 28, 18
- Transport, extracellular: 22, 15
- Valine, leucine, and isoleucine metabolism: 21, 25
- Purine and Pyrimidine Biosynthesis: 20, 23
- Reactions with no subsystem: 20, 16
- Transport, Outer Membrane: 19, 8
- Methionine Metabolism: 19, 18
- Tyrosine, Tryptophan, and Phenylalanine Metabolism: 19, 29
- Oxidative Phosphorylation: 19, 22
- Lipopolysaccharide Biosynthesis / Recycling: 19, 13
- Lysine metabolism: 16, 10
- Histidine metabolism: 16, 19
- Glycolysis / Gluconeogenesis: 16, 22
- PHAs Metabolism: 14, 1
- Cysteine Metabolism: 13, 18
- Amino acids and related molecules: 13, 8
- Threonine and Lysine Metabolism: 12, 14
- Pentose phosphate pathway: 12, 11
- Folate Metabolism: 11, 14
- Murein Biosynthesis: 11, 9
- Citric Acid Cycle: 10, 13
- Nitrogen metabolism: 10, 17
- Membrane Metabolism: 10, 1
- Aromatic Compounds Degradation, B Ketoadipate pathway: 9, 6
- Pyruvate metabolism: 9, 11
- Glycine and Serine Metabolism: 9, 12
- 4 hydroxyphenylacetate catabolism: 7, 7
- Valine, leucine and isoleucine degradation: 7, 7
- Tyrosine metabolism: 6, 7
- Nucleotides and nucleic acids: 6, 5
- Aromatic Compound degradation: 6, 5
- Lipids: 6, 5
- Vitamins and Cofactor Biosynthesis: 5, 5
- Butanoate metabolism: 5, 3
- Amino Acid Metabolism: 5, 5
- Alanine and Aspartate Metabolism: 5, 10
- Carbohydrates and related molecules: 5, 3
- Polyprenyl Metabolism: 5, 2
- Central Metabolism: 5, 7
- Glutamate metabolism: 5, 12
- Anaplerotic Reactions: 5, 6
- NAD Metabolism: 5, 4
- Nucleotides: 4, 3
- Fatty acid synthesis: 4, 2
- Glycine, serine, alanine, and threonine metabolism: 4, 5
- Methylglyoxal Metabolism: 4, 3
- Fatty Acid Degradation: 3, 5
- Riboflavin metabolism: 3, 3
- Propanoate metabolism: 3, 2
- Lysine biosynthesis: 3, 2
- TCA cycle: 3, 4
- Other Amino Acid Metabolism: 3, 4
- Pyrimidine catabolism: 3, 3
- Fatty acid activation: 3, 5
- Fatty Acid Metabolism: 3, 0
- Energy Metabolism: 3, 4
- Glyoxylate and dicarboxylate metabolism: 3, 5
- Nucleotide Metabolism: 2, 2
- Glycerolipid metabolism: 2, 2
- Redox Metabolism: 2, 3
- Sulfur metabolism: 2, 2
- Alternate Carbon and Nitrogen source, Amines and Polyamines Metabolism: 2, 3
- Transport, ABC system: 2, 5
- Fructose and mannose metabolism: 2, 1
- Galactose metabolism: 2, 0
- Glyoxylate Metabolism: 2, 3
- Glutathione metabolism: 2, 3
- Biomass and maintenance functions: 2, 3
- Pyrimidine metabolism: 2, 2
- Gluconeogenesis: 2, 2
- Respiration: 2, 2
- Benzoate degradation: 1, 2
- Urea cycle and metabolism of amino groups: 1, 1
- Pyruvate Met: 1, 1
- Purine metabolism (De novo): 1, 2
- IMP Biosynthesis: 1, 2
- Stickland Reaction: 1, 1
- Glycine, serine and threonine metabolism: 1, 3
- Other function: 1, 1
- Phenylacetyl-CoA pathway: 1, 3
- Methane metabolism: 1, 3
- Photosynthesis: 1, 0
- Purine metabolism: 1, 1
- Putative Transporters: 1, 0
- Terpenoid backbone biosynthesis: 1, 1
- Fatty acid elongation: 1, 2
- Channel-type facilitator: 1, 4
- Inositol phosphate metabolism: 1, 2
- 1 2 Propanediol Catabolism: 1, 1
- Inositol Metabolism: 1, 1
- Other: 1, 0
- Aromatic Acid Breakdown: 1, 1
- Phenylalanine metabolism: 1, 5
- Vitamin B6 metabolism: 1, 1
- Pyridoxine Metabolism: 1, 1
- Alanine, aspartate and glutamate metabolism: 1, 1
- Oxidoreduction of electron transfer metabolites: 1, 1
- SUCC transport: 1, 1
- Cofactor and Prosthetic Group Metabolism: 1, 3
- ATP-driven transport: 1, 5
- Tryptophan metabolism: 1, 5
- UREA CYCLE: 1, 7

Biomass reaction Biomass reaction: 0.000215957 10-Formyltetrahydrofolate + 0.497466 L-Alanine + 0.000215957 S-Adenosyl-L-methionine + 0.286451 L-Arginine + 0.233442 L-Asparagine + 0.233442 L-Aspartate + 52.4155 ATP + 0.00504062 Calcium + 0.00504062 Chloride + 0.000557809 Coenzyme A + 9.68419e-05 Co2+ + 0.129292 CTP + 0.000686609 Cu2+ + 0.0886878 L-Cysteine + 0.0253397 DATP + 0.0261638 DCTP + 0.0261638 DGTP + 0.0253397 DTTP + 0.000215957 Flavin adenine dinucleotide oxidized + 0.00650293 Fe2+ + 0.00756142 Fe3+ + 0.254849 L-Glutamine + 0.254849 L-Glutamate + 0.59329 Glycine + 0.208303 GTP + 47.0666 H2O + 0.0917461 L-Histidine + 0.281354 L-Isoleucine + 0.189029 Potassium + 0.436303 L-Leucine + 0.332324 L-Lysine + 0.148832 L-Methionine + 0.00840103 Magnesium + 0.000215957 5,10-Methylenetetrahydrofolate + 0.000669178 Mn2+ + 9.68419e-05 Menaquinol 8 + 0.00177318 Nicotinamide adenine dinucleotide + 0.000432883 Nicotinamide adenine dinucleotide phosphate + 0.179414 L-Phenylalanine + 0.214074 L-Proline + 0.000215957 Pyridoxal 5'-phosphate + 0.000215957 Riboflavin + 0.208977 L-Serine + 0.004201 Sulfate + 0.000215957 5,6,7,8-Tetrahydrofolate + 0.000215957 Thiamine diphosphate + 0.245675 L-Threonine + 0.0550478 L-Tryptophan + 0.133541 L-Tyrosine + 0.0968419 Undecaprenyl-diphospho-N-acetylmuramoyl-(N-acetylglucosamine)-L-ala-D-glu-meso-2,6-diaminopimeloyl-D-ala-D-ala + 0.139553 UTP + 0.409798 L-Valine + 0.000330231 Zinc => 52.2462 ADP + 52.2462 H+ + 52.242 Phosphate + 0.749462 Diphosphate